One subsystem of EMBL GEMs Oleispira antarctica RB 8, a genome-scale metabolic model of Oleispira antarctica RB 8: 4 reactions and 3 genes.
The model file names no subsystems; reactions are grouped by the subsystem or pathway that their identifiers have in BiGG, VMH, KEGG or MetaCyc, so a group may be only a fragment of its pathway.

1. Lacaldehyde reductase (R-propane-1,2-diol forming), EC 1.1.1.77
   H+ + D-Lactaldehyde + NADH <=> (R)-Propane-1,2-diol + NAD+  (cytosol)
   Genes: WP_046008435.1

2. Methylglyoxal synthase, EC 4.2.3.3
   Dihydroxyacetone phosphate => Methylglyoxal + Phosphate  (cytosol)
   Genes: none (spontaneous)

3. Lactoylglutathione lyase, EC 4.4.1.5
   Reduced glutathione + Methylglyoxal => (R)-S-Lactoylglutathione  (cytosol)
   Genes: WP_046009979.1

4. Hydroxyacylglutathione hydrolase, EC 3.1.2.6
   H2O + (R)-S-Lactoylglutathione => Reduced glutathione + H+ + D-Lactate  (cytosol)
   Genes: WP_046009812.1

Genes: WP_046009812.1, WP_046008435.1, WP_046009979.1

Subsystem: Methylglyoxal Metabolism